A KEGG organism pathway
Organism: Stenotrophomonas maltophilia K279a (Prokaryotes > Bacteria > other Gammaproteobacteria > Stenotrophomonas)
Genes are placed on KEGG's reference pathway by orthology. The organism may not use every step.

[Reaction sequence 1]
Step 1: L-Aspartate => 4-Phospho-L-aspartate. ATP + L-Aspartate <=> ADP + 4-Phospho-L-aspartate (R00480, EC 2.7.2.4). Catalysed by bifunctional aspartokinase / homoserine dehydrogenase 1: thrA (Smlt2156); bifunctional diaminopimelate decarboxylase / aspartate kinase: Smlt1168.
Step 2: 4-Phospho-L-aspartate => L-Aspartate 4-semialdehyde. L-Aspartate 4-semialdehyde + Orthophosphate + NADP+ <=> 4-Phospho-L-aspartate + NADPH + H+ (R02291, EC 1.2.1.11). Catalysed by aspartate-semialdehyde dehydrogenase: asd (Smlt3427).
Step 3: L-Aspartate 4-semialdehyde <=> L-Homoserine. L-Homoserine + NAD+ <=> L-Aspartate 4-semialdehyde + NADH + H+ (R01773, EC 1.1.1.3). Catalysed by homoserine dehydrogenase: thrA (Smlt3633); bifunctional aspartokinase / homoserine dehydrogenase 1: thrA. Alternatively: L-Homoserine + NADP+ <=> L-Aspartate 4-semialdehyde + NADPH + H+ (R01775, EC 1.1.1.3). Catalysed by homoserine dehydrogenase: thrA; bifunctional aspartokinase / homoserine dehydrogenase 1: thrA.
Step 4: L-Homoserine => O-Phospho-L-homoserine. ATP + L-Homoserine <=> ADP + O-Phospho-L-homoserine (R01771, EC 2.7.1.39). Catalysed by homoserine kinase: thrB (Smlt2157).
Step 5: O-Phospho-L-homoserine => L-Threonine. O-Phospho-L-homoserine + H2O <=> L-Threonine + Orthophosphate (R01466, EC 4.2.3.1). Catalysed by threonine synthase: thrC (Smlt2158).

[Reaction sequence 2]
Step 1: Choline => Betaine aldehyde. Choline + Acceptor <=> Betaine aldehyde + Reduced acceptor (R01025, EC 1.1.99.1). Catalysed by choline dehydrogenase: betA (Smlt2237).
Step 2: Betaine aldehyde => Betaine. Betaine aldehyde + NAD+ + H2O <=> Betaine + NADH + 2 H+ (R02565, EC 1.2.1.8). Catalysed by betaine-aldehyde dehydrogenase: betB (Smlt2238). Alternatively: Betaine aldehyde + NADP+ + H2O <=> Betaine + NADPH + 2 H+ (R02566, EC 1.2.1.8). Catalysed by betaine-aldehyde dehydrogenase: betB.

[Reaction sequence 3]
Step 1: Glycine + Lipoylprotein <=> [Protein]-S8-aminomethyldihydrolipoyllysine + CO2 (R03425, EC 1.4.4.2). Catalysed by glycine cleavage system P protein (glycine dehydrogenase): gcvP (Smlt3579).
Step 2: [Protein]-S8-aminomethyldihydrolipoyllysine + Tetrahydrofolate <=> Dihydrolipoylprotein + 5,10-Methylenetetrahydrofolate + Ammonia (R04125, EC 2.1.2.10). Catalysed by glycine cleavage system T protein (aminomethyltransferase): gcvT (Smlt3658).
Step 3: Dihydrolipoylprotein => Lipoylprotein. Dihydrolipoylprotein + NAD+ <=> Lipoylprotein + NADH + H+ (R03815, EC 1.8.1.4). Catalysed by dihydrolipoyl dehydrogenase: odhL (Smlt3199), lpdA (Smlt4120).
Step 4: From the substrate of step 2: Glycine + Tetrahydrofolate => Ammonia + 5,10-Methylenetetrahydrofolate. Glycine + Tetrahydrofolate + NAD+ <=> 5,10-Methylenetetrahydrofolate + Ammonia + CO2 + NADH + H+ (R01221, EC 1.4.1.27). Catalysed by glycine cleavage system P protein (glycine dehydrogenase): gcvP; dihydrolipoyl dehydrogenase: odhL, lpdA; glycine cleavage system T protein (aminomethyltransferase): gcvT; glycine cleavage system H protein: gcvH (Smlt3657).

[Reaction sequence 4]
Step 1: L-Serine + L-Homocysteine => L-Cystathionine. L-Serine + L-Homocysteine <=> L-Cystathionine + H2O (R01290, EC 4.2.1.22). Catalysed by cystathionine beta-synthase: cbsB (Smlt0616).
Step 2: L-Cystathionine <=> L-Cysteine. L-Cystathionine + H2O <=> L-Cysteine + Ammonia + 2-Oxobutanoate (R01001, EC 4.4.1.1). Catalysed by cystathionine gamma-lyase: mtcC (Smlt0617).

[Reaction sequence 5 (genes listed for only part of it)]
Step 1: 3-Phospho-D-glycerate <=> 3-Phosphonooxypyruvate. 3-Phospho-D-glycerate + NAD+ <=> 3-Phosphonooxypyruvate + NADH + H+ (R01513, EC 1.1.1.95). Catalysed by D-3-phosphoglycerate dehydrogenase / 2-oxoglutarate reductase: serA (Smlt2195).
Step 2: 3-Phosphonooxypyruvate <=> O-Phospho-L-serine. O-Phospho-L-serine + 2-Oxoglutarate <=> 3-Phosphonooxypyruvate + L-Glutamate (R04173, EC 2.6.1.52). Catalysed by phosphoserine aminotransferase: serC (Smlt3098).
Step 3: O-Phospho-L-serine => L-Serine. Reaction R00582. No gene is listed for this step.

[Further reactions]
- Glycine <=> L-Serine. 5,10-Methylenetetrahydrofolate + Glycine + H2O <=> Tetrahydrofolate + L-Serine (R00945, EC 2.1.2.1). Catalysed by glycine hydroxymethyltransferase: glyA (Smlt0718).
- L-Serine => Pyruvate. L-Serine <=> Pyruvate + Ammonia (R00220, EC 4.3.1.17, 4.3.1.19). Catalysed by L-serine dehydratase: sdaA (Smlt3631); threonine dehydratase: tdcB (Smlt3916), Smlt4470.
- Glycine <=> L-2-Amino-3-oxobutanoic acid. Acetyl-CoA + Glycine <=> CoA + L-2-Amino-3-oxobutanoic acid (R00371, EC 2.3.1.29). Catalysed by glycine C-acetyltransferase: kbl (Smlt0959).
- L-Threonine => 2-Oxobutanoate. L-Threonine <=> 2-Oxobutanoate + Ammonia (R00996, EC 4.3.1.19). Catalysed by threonine dehydratase: tdcB, Smlt4470.
- L-Threonine => L-2-Amino-3-oxobutanoic acid. L-Threonine + NAD+ <=> L-2-Amino-3-oxobutanoic acid + NADH + H+ (R01465, EC 1.1.1.103). Catalysed by threonine 3-dehydrogenase: tdh (Smlt0961).
- L-Serine <=> D-Serine (R00589, EC 5.1.1.10). Catalysed by amino-acid racemase: Smlt3366.
- L-Serine => L-Cysteine. L-Serine + Hydrogen sulfide <=> L-Cysteine + H2O (R00891, EC 4.2.1.22). Catalysed by cystathionine beta-synthase: cbsB.
- L-Serine => Phosphatidylserine. CDP-diacylglycerol + L-Serine <=> CMP + Phosphatidylserine (R01800, EC 2.7.8.8). Catalysed by CDP-diacylglycerol---serine O-phosphatidyltransferase: Smlt0669, Smlt2966.
- L-Serine => L-Tryptophan. L-Serine + Indoleglycerol phosphate <=> L-Tryptophan + D-Glyceraldehyde 3-phosphate + H2O (R02722, EC 4.2.1.20). Catalysed by tryptophan synthase alpha chain: trpA (Smlt3417); tryptophan synthase beta chain: trpB (Smlt3419).
- D-Glycerate <=> Hydroxypyruvate. D-Glycerate + NAD+ <=> Hydroxypyruvate + NADH + H+ (R01388, EC 1.1.1.81). Catalysed by glyoxylate/hydroxypyruvate/2-ketogluconate reductase: Smlt3428.
- D-Glycerate <=> Hydroxypyruvate. D-Glycerate + NADP+ <=> Hydroxypyruvate + NADPH + H+ (R01392, EC 1.1.1.79, 1.1.1.81). Catalysed by glyoxylate/hydroxypyruvate/2-ketogluconate reductase: Smlt3428.
- D-Glycerate => 3-Phospho-D-glycerate. ATP + D-Glycerate <=> ADP + 3-Phospho-D-glycerate (R01514, EC 2.7.1.31). Catalysed by D-glycerate 3-kinase: Smlt3617.
- 2-Phospho-D-glycerate <=> 3-Phospho-D-glycerate (R01518, EC 5.4.2.11). Catalysed by 2,3-bisphosphoglycerate-dependent phosphoglycerate mutase: gpmA (Smlt1430).

[Compounds on the reference map, across all species]
CO2; Ammonia; Pyruvate; Glycine; Glyoxylate; L-Aspartate; L-Serine; L-Tryptophan; L-Cysteine; Tetrahydrofolate; 2-Oxobutanoate; Choline; 5,10-Methylenetetrahydrofolate; Hydroxypyruvate; L-Threonine; 3-Phospho-D-glycerate; Sarcosine; D-Glycerate; L-Homoserine; Creatine; 5-Aminolevulinate; L-Aspartate 4-semialdehyde; Methylglyoxal; Betaine aldehyde; Guanidinoacetate; 2-Phospho-D-glycerate; Betaine; D-Serine; 1,3-Diaminopropane; O-Phospho-L-serine; N,N-Dimethylglycine; O-Phospho-L-homoserine; [Protein]-S8-aminomethyldihydrolipoyllysine; Aminoacetone; Lipoylprotein; L-Cystathionine; Phosphatidylserine; Dihydrolipoylprotein; 4-Phospho-L-aspartate; (R)-1-Aminopropan-2-ol; 3-Phosphonooxypyruvate; L-2,4-Diaminobutanoate; L-2-Amino-3-oxobutanoic acid; L-Allothreonine; Ectoine; N(gamma)-Acetyldiaminobutyrate; 5-Hydroxyectoine; N(alpha)-Acetyl-L-2,4-diaminobutyrate; (2S,3S)-2-Acetamido-3-hydroxy-4-aminobutyrate; 4-Amino-L-allothreonine

The pathway described above: Glycine, serine and threonine metabolism - Stenotrophomonas maltophilia K279a
KEGG pathway sml00260
Class: Metabolism > Amino acid metabolism

Serine is derived from 3-phospho-D-glycerate, an intermediate of glycolysis, and glycine is derived from serine. Threonine is an essential amino acid, which animals cannot synthesize. In bacteria and plants, threonine is derived from aspartate.

[Modules complete in this genome]
- Cysteine biosynthesis, homocysteine + serine => cysteine (M00338)
- Threonine biosynthesis, aspartate => homoserine => threonine (M00018)
- Betaine biosynthesis, choline => betaine (M00555)
- Glycine cleavage system (M00621)

[Related pathways]
- Glycolysis / Gluconeogenesis; Citrate cycle (TCA cycle); Purine metabolism; Alanine, aspartate and glutamate metabolism; Cysteine and methionine metabolism; Valine, leucine and isoleucine biosynthesis; Lysine biosynthesis; Arginine and proline metabolism; Cyanoamino acid metabolism; D-Amino acid metabolism; Glycerophospholipid metabolism; Sphingolipid metabolism; Pyruvate metabolism; Glyoxylate and dicarboxylate metabolism; Propanoate metabolism; Methane metabolism; Porphyrin metabolism; Sulfur metabolism
